Multi-process regulation > YDA-MAPK signalling module
Zea mays, MapMan bin assignment (MapMan store resource 537)

Identifier: 27.14
Parent bin: Multi-process regulation
Child terms with annotated genes: Multi-process regulation > YDA-MAPK signalling module > MAP3K kinase (YDA) (3); Multi-process regulation > YDA-MAPK signalling module > MAP2K kinase (MKK4/5) (3); Multi-process regulation > YDA-MAPK signalling module > MAPK kinase (MPK3/6) (4)

Multi-process regulation > YDA-MAPK signalling module > MAP3K kinase (YDA) (3):
- LOC100194169 (uncharacterized LOC100194169)
- LOC100381765 (putative MAPKKK family protein kinase)
- LOC103646082 (mitogen-activated protein kinase kinase kinase YODA)

Multi-process regulation > YDA-MAPK signalling module > MAP2K kinase (MKK4/5) (3):
LOC100281486 LOC100383746 LOC109946070

Multi-process regulation > YDA-MAPK signalling module > MAPK kinase (MPK3/6) (4):
LOC103639280, LOC100272353, LOC541618, LOC100286386
